Reproductive structure development

Organism: Salvia hispanica
Source: Plant Reactome R-SHI-9031669; GO: reproductive structure development (GO:0048608)

Inferred computationally, by protein orthology, from the curated rice pathway; names of forms and residue numbers follow that pathway's proteins.

Parent pathway: Growth and developmental processes
Child pathways:
- Reproductive meristem phase change
- Flower development
- Inflorescence development
- Anther and pollen development
- Seed development

Participating genes (sub-pathways included) (114): g10604, g10629, g10787, g10867, g10968, g11098, g11426, g11521, g11766, g12470, g12693, g13538, g14405, g14408, g14513, g14552, g14568, g15275, g15746, g16483, g17432, g17642, g17671, g18551, g18711, g18780, g19434, g19451, g19463, g19639, g20497, g20521, g20826, g21116, g21379, g21550, g21881, g22664, g23057, g23091, g24835, g24933, g25294, g25646, g26007, g26045, g26900, g27433, g28642, g28931, g29586, g30324, g31442, g32064, g32328, g32788, g33187, g33673, g34549, g34640, g34731, g34821, g35706, g35772, g35821, g35956, g36896, g37227, g37641, g38399, g38576, g38821, g38834, g39132, g39322, g39991, g40004, g40289, g40632, g40679, g40839, g40969, g41336, g41439, g41742, g41834, g42653, g42727, g42803, g43549, g43890, g44167, g44230, g44637, g45106, g46803, g46810, g47342, g47550, g48241, g5560, g5623, g5772, g5992, g6808, g6857, g6962, g7401, g7517, g7985, g8116, g8149, g8446, g9619